# Fructose and mannose metabolism - Salvia hispanica (chia)
KEGG pathway shis00051
Organism: Salvia hispanica (chia) (Eukaryotes > Plants > Eudicots > Mint family)
Derived from the reference map by orthology, which does not show that the pathway is active here.
Class: Metabolism > Carbohydrate metabolism

[GDP-Man biosynthesis, Man => GDP-Man (module M01015, complete in this genome)]
1) D-Mannose => D-Mannose 6-phosphate. ATP + D-Mannose <=> ADP + D-Mannose 6-phosphate (R01326, EC 2.7.1.1). Catalysed by hexokinase: 125189227, 125190253, HXK3 (125204422), 125191761, 125208230.
2) D-Mannose 6-phosphate <=> D-Mannose 1-phosphate (R01818, EC 5.4.2.8). Catalysed by phosphomannomutase: 125200225, 125202248.
3) D-Mannose 1-phosphate => GDP-mannose. GTP + D-Mannose 1-phosphate <=> Diphosphate + GDP-mannose (R00885, EC 2.7.7.13). Catalysed by mannose-1-phosphate guanylyltransferase: 125205847, 125195837, 125219949, 125201297, 125222914, 125204111.

[GDP-L-Fuc biosynthesis, GDP-Man => GDP-L-Fuc (module M01016, complete in this genome)]
1) GDP-mannose => GDP-4-dehydro-6-deoxy-D-mannose. GDP-mannose <=> GDP-4-dehydro-6-deoxy-D-mannose + H2O (R00888, EC 4.2.1.47). Catalysed by GDPmannose 4,6-dehydratase: 125217004.
2) GDP-4-dehydro-6-deoxy-D-mannose => GDP-L-fucose. GDP-L-fucose + NADP+ <=> GDP-4-dehydro-6-deoxy-D-mannose + NADPH + H+ (R05692, EC 1.1.1.271). Catalysed by GDP-L-fucose synthase: GER2 (125214403).

[Further reactions]
* D-Fructose 6-phosphate <=> D-Mannose 6-phosphate. D-Mannose 6-phosphate <=> D-Fructose 6-phosphate (R00772, EC 5.3.1.8). Catalysed by mannose-6-phosphate isomerase: DIN9 (125212218), 125201650.
* D-Fructose => D-Fructose 6-phosphate. ATP + D-Fructose <=> ADP + D-Fructose 6-phosphate (R00760, EC 2.7.1.1, 2.7.1.4). Catalysed by hexokinase: 125189227, 125190253, HXK3, 125191761, 125208230; fructokinase: 125185617, 125201359, 125202517, 125222619, 125222620, 125203942.
* D-Fructose 6-phosphate => D-Fructose 1,6-bisphosphate. ATP + D-Fructose 6-phosphate <=> ADP + D-Fructose 1,6-bisphosphate (R00756, EC 2.7.1.11). Catalysed by 6-phosphofructokinase 1: 125186914, PFK2 (125187786), PFK4 (125208572), 125196685, 125211493, 125202846, PFK6 (125214683), 125215326.
* D-Fructose 1,6-bisphosphate => D-Fructose 6-phosphate. D-Fructose 1,6-bisphosphate + H2O <=> D-Fructose 6-phosphate + Orthophosphate (R00762, EC 3.1.3.11). Catalysed by fructose-1,6-bisphosphatase I: 125206034, 125217553, 125217783, 125198736, 125199063, 125199615.
* D-Fructose 6-phosphate <=> D-Fructose 1,6-bisphosphate. Diphosphate + D-Fructose 6-phosphate <=> Orthophosphate + D-Fructose 1,6-bisphosphate (R00764, EC 2.7.1.90). Catalysed by diphosphate-dependent phosphofructokinase: 125218496, 125201532, 125222902.
* D-Fructose 1,6-bisphosphate <=> D-Glyceraldehyde 3-phosphate. D-Fructose 1,6-bisphosphate <=> Glycerone phosphate + D-Glyceraldehyde 3-phosphate (R01068, EC 4.1.2.13). Catalysed by fructose-bisphosphate aldolase, class I: 125186428, 125205687, 125217706, 125221716, 125214326, 125214346.
* D-Glyceraldehyde 3-phosphate <=> Glycerone phosphate (R01015, EC 5.3.1.1). Catalysed by triosephosphate isomerase (TIM): TIM (125190300), 125200872.
* beta-D-Fructose 2,6-bisphosphate => D-Fructose 6-phosphate. beta-D-Fructose 2,6-bisphosphate + H2O <=> D-Fructose 6-phosphate + Orthophosphate (R00763, EC 3.1.3.46). Catalysed by 6-phosphofructo-2-kinase / fructose-2,6-biphosphatase 3: 125192550, 125215245.
* D-Fructose 1-phosphate <=> Glycerone phosphate + D-Glyceraldehyde (R02568, EC 4.1.2.13). Catalysed by fructose-bisphosphate aldolase, class I: 125186428, 125205687, 125217706, 125221716, 125214326, 125214346.
* beta-D-Fructose 2,6-bisphosphate => beta-D-Fructose 6-phosphate. beta-D-Fructose 2,6-bisphosphate + H2O <=> beta-D-Fructose 6-phosphate + Orthophosphate (R02731, EC 3.1.3.46). Catalysed by 6-phosphofructo-2-kinase / fructose-2,6-biphosphatase 3: 125192550, 125215245.
* 1,4-beta-D-Mannan => D-Mannose. 1,4-beta-D-Mannan + (n-1) H2O <=> n D-Mannose (R01332, EC 3.2.1.78). Catalysed by mannan endo-1,4-beta-mannosidase: 125189041, 125186393, MAN2 (125191839), 125206761, MAN7 (125211849), 125220489, 125221504, MAN6 (125221592), 125202174.
* ADP-mannose => D-Mannose 1-phosphate. ADP-mannose + H2O <=> AMP + D-Mannose 1-phosphate (R02677, EC 3.6.1.21). Catalysed by ADP-sugar diphosphatase: NUDX14 (125192585).
* D-Sorbitol <=> D-Fructose. D-Sorbitol + NAD+ <=> D-Fructose + NADH + H+ (R00875, EC 1.1.1.14). Catalysed by L-iditol 2-dehydrogenase: 125188521.
* alpha-D-Glucose <=> D-Fructose (R00878, EC 5.3.1.5). Catalysed by xylose isomerase: 125190910.

[Modules complete in this genome]
* Ascorbate biosynthesis, plants, fructose-6P => ascorbate (M00114)
* GDP-L-Fuc biosynthesis, GDP-Man => GDP-L-Fuc (M01016)
* GDP-Man biosynthesis, Man => GDP-Man (M01015)
* GDP-Man biosynthesis, Fru-6P => GDP-Man (M01000)
